Fluorobenzoate degradation - Pseudomonas abietaniphila
KEGG pathway pabn00364
Organism: Pseudomonas abietaniphila (Prokaryotes > Bacteria > other Gammaproteobacteria > Pseudomonas)
Derived from the reference map by orthology, which does not show that the pathway is active here.
Only part of this genome's gene assignments is listed here.
Class: Metabolism > Xenobiotics biodegradation and metabolism

Reactions
  Bromoxynil => 3,5-Dibromo-4-hydroxybenzamide. Bromoxynil + H2O <=> 3,5-Dibromo-4-hydroxybenzamide (R07780, EC 4.2.1.84). Catalysed by nitrile hydratase subunit alpha: nthA (ABDX87_01070); nitrile hydratase subunit beta: nthB (ABDX87_01065).
  2-Fluorobenzoate => 2-Fluorocyclohexadiene-cis,cis-1,2-diol-1-carboxylate. 2-Fluorobenzoate + NADH + H+ + Oxygen <=> 2-Fluorocyclohexadiene-cis,cis-1,2-diol-1-carboxylate + NAD+ (R08100, EC 1.14.12.10). Catalysed by benzoate/toluate 1,2-dioxygenase subunit beta: benB (ABDX87_28865).
  2-Fluorobenzoate => 6-Fluorocyclohexadiene-cis,cis-1,2-diol-1-carboxylate. 2-Fluorobenzoate + NADH + H+ + Oxygen <=> 6-Fluorocyclohexadiene-cis,cis-1,2-diol-1-carboxylate + NAD+ (R08101, EC 1.14.12.10). Catalysed by benzoate/toluate 1,2-dioxygenase subunit beta: benB.
  3-Fluorocatechol => 2-Fluoro-cis,cis-muconate. 3-Fluorocatechol + Oxygen <=> 2-Fluoro-cis,cis-muconate (R08114, EC 1.13.11.1). Catalysed by catechol 1,2-dioxygenase: catA (ABDX87_28980).
  4-Fluorocatechol => 3-Fluoro-cis,cis-muconate. 4-Fluorocatechol + Oxygen <=> 3-Fluoro-cis,cis-muconate (R08115, EC 1.13.11.1). Catalysed by catechol 1,2-dioxygenase: catA.
  3-Fluorobenzoate => 3-Fluorocyclohexadiene-cis,cis-1,2-diol-1-carboxylate. 3-Fluorobenzoate + NADH + Oxygen + H+ <=> 3-Fluorocyclohexadiene-cis,cis-1,2-diol-1-carboxylate + NAD+ (R08108, EC 1.14.12.10). Catalysed by benzoate/toluate 1,2-dioxygenase subunit beta: benB.
  3-Fluorobenzoate => 5-Fluorocyclohexadiene-cis,cis-1,2-diol-1-carboxylate. 3-Fluorobenzoate + NADH + H+ + Oxygen <=> 5-Fluorocyclohexadiene-cis,cis-1,2-diol-1-carboxylate + NAD+ (R08109, EC 1.14.12.10). Catalysed by benzoate/toluate 1,2-dioxygenase subunit beta: benB.
  4-Fluorobenzoate => 4-Fluorocyclohexadiene-cis,cis-1,2-diol-1-carboxylate. 4-Fluorobenzoate + NADH + H+ + Oxygen <=> 4-Fluorocyclohexadiene-cis,cis-1,2-diol-1-carboxylate + NAD+ (R08110, EC 1.14.12.10). Catalysed by benzoate/toluate 1,2-dioxygenase subunit beta: benB.
